EMBL GEMs Corynebacterium lubricantis DSM 45231: TCA cycle
Organism: Corynebacterium lubricantis DSM 45231
3 reactions and 4 genes.
The model file names no subsystems; reactions are grouped by the subsystem or pathway that their identifiers have in BiGG, VMH, KEGG or MetaCyc, so a group may be only a fragment of its pathway.

reaction | equation | compartment | EC | gene rule | PMID
PC: Pyruvate carboxylase | ATP + Bicarbonate + Pyruvate → ADP + H+ + Oxaloacetate + Phosphate | cytosol | 6.4.1.1 | WP_018295664.1 or WP_018297650.1 | -
PDHcr: Pyruvate dehydrogenase (dihydrolipoamide dehydrogenase) reversible | NAD+ + Dihydrolipoamide → H+ + NADH + Lipoamide | cytosol | 1.8.1.4 | WP_018295622.1 or WP_018297891.1 | -
AKGDa: Oxoglutarate dehydrogenase (lipoamide) | 2-Oxoglutarate + H+ + Lipoamide ⇌ CO2 + S Succinyldihydrolipoamide | cytosol | 1.2.4.2 | - | -